Very long  fatty acid biosynthesis in Citrus clementina

Organism: Citrus clementina. PlantSEED functional roles with their genes and reactions; genes were assigned by protein similarity to curated Arabidopsis enzymes.

Very-long-chain 3-oxoacyl-CoA reductase of elongase (EC 1.1.1.330)
  genes: Ciclev10033841m, Ciclev10032140m
  NADP + (3R)-3-hydroxy-lignoceroyl-CoA <=> NADPH + H+ + 3-oxo-lignoceroyl-CoA
  NADP + (3R)-3-hydroxy-behenoyl-CoA <=> NADPH + H+ + 3-oxo-behenoyl-CoA
  NADP + (3R)-3-hydroxy-cerotoyl-CoA <=> NADPH + H+ + 3-oxo-cerotoyl-CoA
Very-long-chain 3-oxoacyl-CoA synthase (EC 2.3.1.199)
  genes: Ciclev10031329m, Ciclev10019672m, Ciclev10031467m, Ciclev10004738m, Ciclev10004736m, Ciclev10011503m, Ciclev10004792m, Ciclev10028377m, Ciclev10000889m, Ciclev10028243m, Ciclev10003348m, Ciclev10003754m, Ciclev10008045m, Ciclev10007916m, Ciclev10006419m, Ciclev10006481m, Ciclev10007953m, Ciclev10008053m
  Malonyl-CoA + Very-long-Chain-234-Saturated-acyl-CoAs <=> CoA + CO2 + Very-Long-Chain-oxoacyl-CoAs
Very-long-chain enoyl-CoA reductase (EC 1.3.1.93)
  genes: Ciclev10032183m
  NADP + Very-long-Chain-234-Saturated-acyl-CoAs <=> NADPH + H+ + Very-Long-Chain-Trans-23-Dehydroacyl-CoA

Class: Fatty acids

MetaCyc pathways covered: very long chain fatty acid biosynthesis I